Oxidoreductases: acting on a peroxide as acceptor (EC 1.11) in the metabolic network seed_Seed243230_1 of Deinococcus radiodurans (strain ATCC 13939 / DSM 20539 / JCM 16871 / CCUG 27074 / LMG 4051 / NBRC 15346 / NCIMB 9279 / VKM B-1422 / R1)

- hydrogen peroxide reductase (thioredoxin) (rxn09296): H2O2 + Thioredoxin => trdox + 2 H2O [cytoplasm]. Genes: peg.1127 or peg.2978. EC 1.11.1.-
- hydrogen-peroxide:hydrogen-peroxide oxidoreductase (rxn00006): 2 H2O2 => O2 + 2 H2O [cytoplasm]. Genes: peg.2960 or peg.2180 or peg.3072. EC 1.11.1.6, 1.11.1.21
